Organism: Megasphaera cerevisiae DSM 20462. Proteins placed by automatic annotation (unreviewed entries).

Sub-pathway: D-ribose 5-phosphate from beta-D-ribopyranose
Step 2 of 2: ribokinase (EC 2.7.1.15). Genes: rbsK (AB840_04680, A0A0J6WWU8)
  D-ribose + ATP = D-ribose 5-phosphate + ADP + H(+) [RHEA:13697]

Pathway: D-ribose degradation (carbohydrate metabolism) in Megasphaera cerevisiae DSM 20462.
